Pathway: Glutathione metabolism - Staphylococcus cohnii
KEGG pathway scoh00480
Organism: Staphylococcus cohnii (Prokaryotes > Bacteria > Bacilli > Staphylococcus)
Genes are placed on KEGG's reference pathway by orthology. The organism may not use every step.
Only part of this genome's gene assignments is listed here.
Class: Metabolism > Metabolism of other amino acids

Reactions:
* Glutathione => Glutathione disulfide. Hydrogen peroxide + 2 Glutathione <=> Glutathione disulfide + 2 H2O (R00274, EC 1.11.1.9). Catalysed by glutathione peroxidase: BZ166_11765.
